EMBL GEMs Arenimonas malthae CC JY 1: Glycine, serine, alanine, and threonine metabolism
Organism: Arenimonas malthae CC JY 1
3 reactions and 4 genes.
The model file names no subsystems; reactions are grouped by the subsystem or pathway that their identifiers have in BiGG, VMH, KEGG or MetaCyc, so a group may be only a fragment of its pathway.

1. Glycine C acetyltransferase  irreversible, EC 2.3.1.37
   L-2-Amino-3-oxobutanoate + CoA → Acetyl-CoA + Glycine  (cytosol)
   Genes: WP_043805339.1

2. L-allo-Threonine Aldolase, EC 4.1.2.5
   L-Allo-threonine → Acetaldehyde + Glycine  (cytosol)
   Genes: WP_043802235.1 or WP_043805046.1 or WP_052385854.1

3. Threonine aldolase, EC 4.1.2.5
   L-Threonine → Acetaldehyde + Glycine  (cytosol)
   Genes: WP_043805046.1 or WP_052385854.1

Genes: WP_043805339.1, WP_043802235.1, WP_043805046.1, WP_052385854.1